Lipid IV(A) biosynthesis in Caenimonas sedimenti

Class: Glycolipid biosynthesis. Proteins placed by automatic annotation (unreviewed entries).

Sub-pathway: lipid IV(A) from (3R)-3-hydroxytetradecanoyl-[acyl-carrier-protein] and UDP-N-acetyl-alpha-D-glucosamine
Step 1 of 6: acyl-[acyl-carrier-protein]--UDP-N-acetylglucosamine O-acyltransferase (EC 2.3.1.129). Genes: lpxA (FN976_08530, A0A562ZST4)
  a (3R)-hydroxyacyl-[ACP] + UDP-N-acetyl-alpha-D-glucosamine = a UDP-3-O-[(3R)-3-hydroxyacyl]-N-acetyl-alpha-D-glucosamine + holo-[ACP] [RHEA:67812]
Step 2 of 6: UDP-3-O-acyl-N-acetylglucosamine deacetylase (EC 3.5.1.108). Genes: lpxC (FN976_05205, A0A562ZUS3)
  a UDP-3-O-[(3R)-3-hydroxyacyl]-N-acetyl-alpha-D-glucosamine + H2O = a UDP-3-O-[(3R)-3-hydroxyacyl]-alpha-D-glucosamine + acetate [RHEA:67816]
Step 4 of 6: UDP-2,3-diacylglucosamine diphosphatase (EC 3.6.1.54). Genes: lpxH (FN976_20360, A0A562ZKI1)
  UDP-2-N,3-O-bis[(3R)-3-hydroxytetradecanoyl]-alpha-D-glucosamine + H2O = 2-N,3-O-bis[(3R)-3-hydroxytetradecanoyl]-alpha-D-glucosaminyl 1-phosphate + UMP + 2 H(+) [RHEA:25213]
Step 6 of 6: tetraacyldisaccharide 4'-kinase (EC 2.7.1.130). Genes: lpxK (FN976_16560, A0A562ZMZ2)
  a lipid A disaccharide + ATP = a lipid IVA + ADP + H(+) [RHEA:67840]
